L-proline biosynthesis in Sphaerisporangium siamense

Class: Amino-acid biosynthesis. Proteins placed by automatic annotation (unreviewed entries).

Sub-pathway: L-glutamate 5-semialdehyde from L-glutamate
Step 1 of 2: glutamate 5-kinase (EC 2.7.2.11). Genes: proB (BJ982_003591, A0A7W7D866)
  L-glutamate + ATP = L-glutamyl 5-phosphate + ADP [RHEA:14877]
Step 2 of 2: glutamate-5-semialdehyde dehydrogenase (EC 1.2.1.41). Genes: proA (BJ982_003592, A0A7W7DAZ1)
  L-glutamate 5-semialdehyde + phosphate + NADP(+) = L-glutamyl 5-phosphate + NADPH + H(+) [RHEA:19541]

Sub-pathway: L-proline from L-glutamate 5-semialdehyde
Step 1 of 1: pyrroline-5-carboxylate reductase (EC 1.5.1.2). Genes: proC (BJ982_000559, A0A7W7D2B8)
  L-proline + NAD(+) = (S)-1-pyrroline-5-carboxylate + NADH + 2 H(+) [RHEA:14105]
  L-proline + NADP(+) = (S)-1-pyrroline-5-carboxylate + NADPH + 2 H(+) [RHEA:14109]

Not placed at a step:
Other members. Genes: BJ982_006775 (A0A7W7DGD6)
